Organism: Trifolium pratense
Source: MapMan bin assignment (PLAZA 5.0)

Genes assigned to this bin (1):
- TPR.G1394

MapMan bin: Photosynthesis > photophosphorylation > cytochrome b6/f complex > assembly > assembly factor (DAC)
Identifier: 1.1.2.9.6
Parent bin: Photosynthesis > photophosphorylation > cytochrome b6/f complex > assembly
